Cell division > cell cycle organisation > sister chromatid separation > spindle assembly checkpoint machinery > checkpoint protein (TANMEI)
Glycine max, MapMan bin assignment (MapMan store resource 533)

Identifier: 13.2.5.5.7
Parent bin: Cell division > cell cycle organisation > sister chromatid separation > spindle assembly checkpoint machinery

Genes assigned to this bin (1):
- LOC100800482 (protein DECREASED SIZE EXCLUSION LIMIT 1)
